Acetyl-CoA biosynthesis in Corynebacterium renale

Class: Metabolic intermediate biosynthesis. Proteins placed by automatic annotation (unreviewed entries).

Sub-pathway: acetyl-CoA from acetate
Step 1 of 2: acetate kinase (EC 2.7.2.1). Genes: ackA (ATK06_1037, A0A2A9DP52)
  acetate + ATP = acetyl phosphate + ADP [RHEA:11352]
